phenylpropanoid biosynthesis, initial reactions

Organism: Oryza barthii
Source: ObarthiiCyc enzyme list, placed on PMN pathways by enzyme name (computationally predicted pathway/genome database)

Reaction steps:
1. L-phenylalanine => trans-cinnamate + ammonium (EC 4.3.1.25, 4.3.1.24; PHENYLALANINE-AMMONIA-LYASE-RXN)
   enzyme: phenylalanine ammonia-lyase, encoded by OBART08G10040, OBART12G13980, OBART12G14000, OBART05G17310, OBART04G18850, OBART04G18860, OBART04G18870, OBART02G24730, OBART02G24760, OBART02G24770, OBART02G24780
2. H+ + trans-cinnamate + dioxygen + NADPH => H2O + NADP+ + 4-coumarate (EC 1.14.13.11; TRANS-CINNAMATE-4-MONOOXYGENASE-RXN)
   enzyme: cinnamate 4-hydroxylase, encoded by OBART05G11670, OBART01G35270, OBART02G16220, OBART02G16230

Genes (15): OBART08G10040, OBART12G13980, OBART12G14000, OBART05G17310, OBART04G18850, OBART04G18860, OBART04G18870, OBART02G24730, OBART02G24760, OBART02G24770, OBART02G24780, OBART05G11670, OBART01G35270, OBART02G16220, OBART02G16230

Identifier: PWY1F-467
Pathway class: Cinnamate Biosynthesis
Part of: superpathway of scopolin and esculin biosynthesis
Linked pathways: 4-coumarate -> free phenylpropanoid acid biosynthesis -> phenylpropanoid biosynthesis -> flavonoid biosynthesis
Evidence in the reference record: experimental
References: PMID 15276452, 9449848, 9235908

Summary (from the reference record of this pathway):
The enzyme catalyzing the reaction from phenylalanin to trans-cinnamate, i.e. phenylalanine ammonia-lyase (PAL) has been characterized in Arabidopsis thaliana [PMID 15276452]. The next step is catalyzed by a cytochrome P450 dependent monooxygenase, i.e. cinnamate-4-hydroxylase that has been found together with its corresponding reductase in Arabidopsis. Its molecular function has been confirmed as recombinant proteins in yeast [PMID 9449848] [PMID 9235908]. Coumarate is a branching compound that gives rise to a variety of secondary compounds such as flavonoids, stilbenes and lignin.
